# glysoja_049010 targets (part 2 of 2)

Organism: Glycine soja
Source: PlantRegMap
Method: promoter scan with the factor's binding motif, no further support

Genes with the motif in their promoter, continued:
glysoja_033587, glysoja_024146, glysoja_027540, glysoja_041641, glysoja_048356, glysoja_042973, glysoja_026294, glysoja_000299, glysoja_000813, glysoja_034392, glysoja_012146, glysoja_017504, glysoja_050114, glysoja_015821, glysoja_011960, glysoja_008547, glysoja_017437, glysoja_035153, glysoja_003410, glysoja_027594, glysoja_047846, glysoja_010627, glysoja_037344, glysoja_020086, glysoja_044646,
glysoja_020873, glysoja_032701, glysoja_030049, glysoja_032247, glysoja_023010, glysoja_006278, glysoja_014189, glysoja_032135, glysoja_019022, glysoja_049216, glysoja_045257, glysoja_004959, glysoja_050129, glysoja_029198, glysoja_009686, glysoja_038678, glysoja_006692, glysoja_004248, glysoja_012074, glysoja_048183, glysoja_034267, glysoja_028516, glysoja_031074, glysoja_024754, glysoja_012564,
glysoja_014191, glysoja_008721, glysoja_016577, glysoja_030241, glysoja_018394, glysoja_040494, glysoja_027424, glysoja_039183, glysoja_046951, glysoja_036850, glysoja_048973, glysoja_007513, glysoja_046495, glysoja_046146, glysoja_025337, glysoja_045184, glysoja_040109, glysoja_031667, glysoja_043078, glysoja_029484, glysoja_045889, glysoja_033611, glysoja_019424, glysoja_021348, glysoja_019643,
glysoja_034218, glysoja_027192, glysoja_035284, glysoja_020975, glysoja_028906, glysoja_037524, glysoja_023127, glysoja_010458, glysoja_014696, glysoja_050000, glysoja_027107, glysoja_013182, glysoja_004914, glysoja_013139, glysoja_008000, glysoja_008873, glysoja_029644, glysoja_000823, glysoja_041106, glysoja_024184, glysoja_029902, glysoja_020789, glysoja_019273, glysoja_042994, glysoja_023111,
glysoja_013775, glysoja_018349, glysoja_000118, glysoja_018728, glysoja_039804, glysoja_032501, glysoja_041057, glysoja_037845, glysoja_015009, glysoja_014721, glysoja_047418, glysoja_045212, glysoja_006849, glysoja_002196, glysoja_029651, glysoja_027426, glysoja_012150, glysoja_012884, glysoja_008178, glysoja_003597, glysoja_012524, glysoja_018444, glysoja_027677, glysoja_036373, glysoja_035877,
glysoja_031790, glysoja_003470, glysoja_029842, glysoja_030532, glysoja_035564, glysoja_001621, glysoja_047797, glysoja_026750, glysoja_009038, glysoja_011370, glysoja_035739, glysoja_022591, glysoja_021752, glysoja_018965, glysoja_008968, glysoja_011882, glysoja_018857, glysoja_040072, glysoja_009712, glysoja_049572, glysoja_014989, glysoja_032511, glysoja_040837, glysoja_004389, glysoja_020515,
glysoja_043154, glysoja_003756, glysoja_047553, glysoja_004619, glysoja_013057, glysoja_038421, glysoja_014161, glysoja_015948, glysoja_033117, glysoja_002720, glysoja_039632, glysoja_000603, glysoja_047021, glysoja_003696, glysoja_000318, glysoja_031194, glysoja_021622, glysoja_018583, glysoja_006203, glysoja_037200, glysoja_031118, glysoja_004116, glysoja_028032, glysoja_011438, glysoja_048826,
glysoja_038705, glysoja_007418, glysoja_021832, glysoja_005207, glysoja_028765, glysoja_015339, glysoja_042574, glysoja_012750, glysoja_022015, glysoja_015767, glysoja_041413, glysoja_003088, glysoja_040101, glysoja_035366, glysoja_026724, glysoja_022237, glysoja_033655, glysoja_008778, glysoja_036001, glysoja_042858, glysoja_044904, glysoja_020585, glysoja_043989, glysoja_000385, glysoja_047998,
glysoja_034622, glysoja_044558, glysoja_011652, glysoja_012613, glysoja_011925, glysoja_021628, glysoja_028157, glysoja_021822, glysoja_009775, glysoja_029708, glysoja_035237, glysoja_002570, glysoja_024647, glysoja_038272, glysoja_022948, glysoja_018214, glysoja_008079, glysoja_021020, glysoja_043011, glysoja_009083, glysoja_045157, glysoja_044292, glysoja_006077, glysoja_043930, glysoja_030011,
glysoja_034679, glysoja_000972, glysoja_043533, glysoja_013178, glysoja_033156, glysoja_038326, glysoja_038347, glysoja_021031, glysoja_035791, glysoja_037719, glysoja_015750, glysoja_011773, glysoja_030903, glysoja_016012, glysoja_032088, glysoja_000680, glysoja_036886, glysoja_028354, glysoja_006174, glysoja_025980, glysoja_001063, glysoja_002662, glysoja_003222, glysoja_039698, glysoja_009032,
glysoja_035922, glysoja_016691, glysoja_014670, glysoja_016298, glysoja_038059, glysoja_023274, glysoja_000266, glysoja_005933, glysoja_032830, glysoja_036228, glysoja_005201, glysoja_047092, glysoja_035240, glysoja_027870, glysoja_035607, glysoja_049559, glysoja_002791, glysoja_026044, glysoja_005523, glysoja_042741, glysoja_019177, glysoja_008925, glysoja_005160, glysoja_030536, glysoja_017869,
glysoja_048746, glysoja_001201, glysoja_023691, glysoja_036892, glysoja_010755, glysoja_004346, glysoja_027691, glysoja_026514, glysoja_016405, glysoja_002171, glysoja_014801, glysoja_004084, glysoja_014935, glysoja_000021, glysoja_041524, glysoja_022676, glysoja_006275, glysoja_043120, glysoja_046940, glysoja_027408, glysoja_017038, glysoja_000259, glysoja_027939, glysoja_044200, glysoja_003677,
glysoja_014036, glysoja_028327, glysoja_017096, glysoja_036436, glysoja_023980, glysoja_016641, glysoja_032369, glysoja_039814, glysoja_035278, glysoja_023413, glysoja_010111, glysoja_016009, glysoja_034781, glysoja_030631, glysoja_003028, glysoja_014582, glysoja_013214, glysoja_036428, glysoja_007078, glysoja_029080, glysoja_004752, glysoja_020063, glysoja_039899, glysoja_016985, glysoja_015837,
glysoja_021522, glysoja_014382, glysoja_002277, glysoja_011740, glysoja_033861, glysoja_029364, glysoja_023300, glysoja_038965, glysoja_044101, glysoja_020014, glysoja_043765, glysoja_026539, glysoja_011127, glysoja_003171, glysoja_003216, glysoja_030257, glysoja_020493, glysoja_043514, glysoja_011239, glysoja_043959, glysoja_003837, glysoja_009598, glysoja_044532, glysoja_048758, glysoja_008270,
glysoja_007929, glysoja_030133, glysoja_024906, glysoja_000234, glysoja_039678, glysoja_035743, glysoja_026512, glysoja_043512, glysoja_029727, glysoja_006014, glysoja_000294, glysoja_034644, glysoja_007581, glysoja_044366, glysoja_029409, glysoja_031994, glysoja_012945, glysoja_014492, glysoja_045957, glysoja_019727, glysoja_015369, glysoja_022463, glysoja_013380, glysoja_048887, glysoja_037463,
glysoja_002700, glysoja_005886, glysoja_032197, glysoja_046777, glysoja_005491, glysoja_024801, glysoja_038611, glysoja_025414, glysoja_043392, glysoja_026484, glysoja_017448, glysoja_024419, glysoja_049782, glysoja_019910, glysoja_009152, glysoja_025079, glysoja_014499, glysoja_049432, glysoja_008245, glysoja_027085, glysoja_026153, glysoja_010164, glysoja_013800, glysoja_038274, glysoja_005510,
glysoja_016400, glysoja_005864, glysoja_017695, glysoja_036710, glysoja_023086, glysoja_048012, glysoja_018726, glysoja_001545, glysoja_043794, glysoja_008980, glysoja_041402, glysoja_033245, glysoja_002462, glysoja_002758, glysoja_026925, glysoja_049086, glysoja_040240, glysoja_004381, glysoja_028988, glysoja_019629, glysoja_047285, glysoja_034294, glysoja_026239, glysoja_034579, glysoja_026358,
glysoja_038699, glysoja_028532, glysoja_019124, glysoja_027937, glysoja_024205, glysoja_041035, glysoja_019858, glysoja_045452, glysoja_038879, glysoja_013668, glysoja_000848, glysoja_043706, glysoja_035384, glysoja_044819, glysoja_027681, glysoja_043511, glysoja_042013, glysoja_028260, glysoja_007979, glysoja_026635, glysoja_002508, glysoja_014252, glysoja_023611, glysoja_034841, glysoja_042427,
glysoja_033790, glysoja_034357, glysoja_006018, glysoja_014880, glysoja_033159, glysoja_045250, glysoja_004053, glysoja_021840, glysoja_004508, glysoja_017742, glysoja_004755, glysoja_029652, glysoja_014449, glysoja_030683, glysoja_014345, glysoja_008805, glysoja_028134, glysoja_045086, glysoja_020867, glysoja_049456, glysoja_037131, glysoja_018703, glysoja_008340, glysoja_028299, glysoja_004480,
glysoja_042926, glysoja_007945, glysoja_006394, glysoja_020358, glysoja_029546, glysoja_025590, glysoja_037730, glysoja_047700, glysoja_040713, glysoja_009138, glysoja_019035, glysoja_007912, glysoja_033543, glysoja_042883, glysoja_007179, glysoja_006090, glysoja_041784, glysoja_047985, glysoja_007415, glysoja_010896, glysoja_015933, glysoja_004254, glysoja_019636, glysoja_005584, glysoja_018315,
glysoja_047025, glysoja_006615, glysoja_030651, glysoja_022090, glysoja_000983, glysoja_003367, glysoja_027980, glysoja_029843, glysoja_043819, glysoja_031527, glysoja_044686, glysoja_004052, glysoja_035276, glysoja_041258, glysoja_007255, glysoja_039096, glysoja_000179, glysoja_029818, glysoja_008580, glysoja_016673, glysoja_004057, glysoja_029889, glysoja_012368, glysoja_040754, glysoja_024432,
glysoja_020965, glysoja_039074, glysoja_022081, glysoja_047116, glysoja_001879, glysoja_019868, glysoja_041949, glysoja_007519, glysoja_033362, glysoja_023140, glysoja_000893, glysoja_039011, glysoja_043044, glysoja_023232, glysoja_019692, glysoja_005218, glysoja_041968, glysoja_001275, glysoja_034892, glysoja_037041, glysoja_002678, glysoja_026725, glysoja_010913, glysoja_015012, glysoja_021462,
glysoja_046942, glysoja_034556, glysoja_013391, glysoja_043502, glysoja_032177, glysoja_001553, glysoja_025648, glysoja_028338, glysoja_035389, glysoja_049406, glysoja_025268, glysoja_041735, glysoja_023682, glysoja_008761, glysoja_017894, glysoja_043297, glysoja_024338, glysoja_040706, glysoja_005688, glysoja_020701, glysoja_028208, glysoja_028245, glysoja_027017, glysoja_047032, glysoja_002451,
glysoja_008839, glysoja_004534, glysoja_012171, glysoja_044384, glysoja_000880, glysoja_015164, glysoja_001462, glysoja_001179, glysoja_002510, glysoja_040242, glysoja_028527, glysoja_018103, glysoja_005181, glysoja_032382, glysoja_009889, glysoja_037175, glysoja_046318, glysoja_046893, glysoja_035152, glysoja_045685, glysoja_029079, glysoja_030931, glysoja_033356, glysoja_044205, glysoja_042461,
glysoja_036761, glysoja_011077, glysoja_035303, glysoja_033593, glysoja_012851, glysoja_045053, glysoja_029981, glysoja_014604, glysoja_041975, glysoja_038044, glysoja_044165, glysoja_028650, glysoja_039128, glysoja_002896, glysoja_028759, glysoja_049247, glysoja_004950, glysoja_028463, glysoja_025044, glysoja_043296, glysoja_044580, glysoja_048909, glysoja_044247, glysoja_008129, glysoja_040052,
glysoja_048358, glysoja_040710, glysoja_034081, glysoja_029338, glysoja_004324, glysoja_034744, glysoja_031267, glysoja_047111, glysoja_007035, glysoja_045655, glysoja_041120, glysoja_035141, glysoja_007708, glysoja_003867, glysoja_023542, glysoja_013015, glysoja_014977, glysoja_026727, glysoja_031986, glysoja_045211, glysoja_009383, glysoja_025449, glysoja_023629, glysoja_007754, glysoja_013912,
glysoja_008844, glysoja_027231, glysoja_027659, glysoja_030307, glysoja_035118, glysoja_013321, glysoja_000915, glysoja_021497, glysoja_013581, glysoja_002874, glysoja_024157, glysoja_047757, glysoja_017362, glysoja_043103, glysoja_011683, glysoja_027976, glysoja_026529, glysoja_031971, glysoja_018984, glysoja_042289, glysoja_037933, glysoja_022765, glysoja_019147, glysoja_035396, glysoja_007864,
glysoja_039921, glysoja_038793, glysoja_047820, glysoja_027286, glysoja_044584, glysoja_019451, glysoja_014676, glysoja_023203, glysoja_015696, glysoja_007604, glysoja_022682, glysoja_040066, glysoja_050393, glysoja_039481, glysoja_011599, glysoja_010779, glysoja_025271, glysoja_012139, glysoja_003967, glysoja_047258, glysoja_045312, glysoja_039730, glysoja_037844, glysoja_036997, glysoja_033833,
glysoja_031140, glysoja_027405, glysoja_008064, glysoja_031862, glysoja_029702, glysoja_010723, glysoja_031395, glysoja_017787, glysoja_013251, glysoja_002139, glysoja_010676, glysoja_000093, glysoja_043737, glysoja_011893, glysoja_024063, glysoja_016521, glysoja_046296, glysoja_037488, glysoja_042912, glysoja_009605, glysoja_043472, glysoja_008739, glysoja_028464, glysoja_049972, glysoja_025417,
glysoja_045228, glysoja_041595, glysoja_032435, glysoja_027212, glysoja_026254, glysoja_032140, glysoja_020897, glysoja_048034, glysoja_029789, glysoja_043727, glysoja_024991, glysoja_037712, glysoja_048130, glysoja_015668, glysoja_002996, glysoja_049793, glysoja_026703, glysoja_000520, glysoja_028523, glysoja_016283, glysoja_026843, glysoja_005761, glysoja_019348, glysoja_021961, glysoja_042467,
glysoja_043300, glysoja_003472, glysoja_042186, glysoja_009082, glysoja_002593, glysoja_029173, glysoja_050388, glysoja_006801, glysoja_002430, glysoja_032465, glysoja_013050, glysoja_005805, glysoja_027248, glysoja_020817, glysoja_020356, glysoja_015097, glysoja_014574, glysoja_008473, glysoja_003540, glysoja_042903, glysoja_047275, glysoja_035436, glysoja_047481, glysoja_008383, glysoja_020048,
glysoja_016469, glysoja_013790, glysoja_006393, glysoja_030894, glysoja_015286, glysoja_041337, glysoja_039725, glysoja_028258, glysoja_024500, glysoja_006759, glysoja_035243, glysoja_006661, glysoja_042610, glysoja_008511, glysoja_035944, glysoja_010754, glysoja_026857, glysoja_035954, glysoja_010020, glysoja_023474, glysoja_002879, glysoja_046979, glysoja_027282, glysoja_032816, glysoja_032823,
glysoja_041079, glysoja_017841, glysoja_021406, glysoja_025420, glysoja_010065, glysoja_010560, glysoja_012860, glysoja_043324, glysoja_045251, glysoja_012066, glysoja_013898, glysoja_039688, glysoja_025100, glysoja_004198, glysoja_005082, glysoja_021684, glysoja_048164, glysoja_022673, glysoja_022191, glysoja_036194, glysoja_031487, glysoja_020407, glysoja_029055, glysoja_039155, glysoja_034318,
glysoja_030034, glysoja_046211, glysoja_003866, glysoja_047391, glysoja_013174, glysoja_036368, glysoja_048102, glysoja_022262, glysoja_044160, glysoja_027376, glysoja_035808, glysoja_016118, glysoja_008798, glysoja_010501, glysoja_022708, glysoja_003652, glysoja_033264, glysoja_008708, glysoja_043749, glysoja_017316, glysoja_012304, glysoja_028797, glysoja_014526, glysoja_022092, glysoja_035893,
glysoja_013425, glysoja_008848, glysoja_040207, glysoja_023694, glysoja_048473, glysoja_006958, glysoja_006927, glysoja_006883, glysoja_017731, glysoja_022699, glysoja_011073, glysoja_035102, glysoja_046740, glysoja_040501, glysoja_027440, glysoja_035272, glysoja_018503, glysoja_007815, glysoja_023738, glysoja_028592, glysoja_032224, glysoja_043096, glysoja_037669, glysoja_003556, glysoja_002488,
glysoja_012890, glysoja_015589, glysoja_014948, glysoja_041672, glysoja_036869, glysoja_036387, glysoja_002257, glysoja_008669, glysoja_008227, glysoja_042242, glysoja_037116, glysoja_045842, glysoja_004852, glysoja_032065, glysoja_035125, glysoja_024463, glysoja_050286, glysoja_004286, glysoja_018339, glysoja_027051, glysoja_003973, glysoja_049684, glysoja_020403, glysoja_009863, glysoja_018844,
glysoja_043823, glysoja_009178, glysoja_024210, glysoja_016753, glysoja_007013, glysoja_041775, glysoja_008328, glysoja_043273, glysoja_011803, glysoja_029370, glysoja_010932, glysoja_022768, glysoja_028850, glysoja_044000, glysoja_001228, glysoja_041985, glysoja_002200, glysoja_037711, glysoja_049994, glysoja_040200, glysoja_024323, glysoja_022037, glysoja_034809, glysoja_029765, glysoja_018073,
glysoja_050084, glysoja_013592, glysoja_011280, glysoja_005402, glysoja_027256, glysoja_016241, glysoja_015961, glysoja_011000, glysoja_002581, glysoja_036427, glysoja_015156, glysoja_008234, glysoja_029556, glysoja_028657, glysoja_028919, glysoja_041440, glysoja_019875, glysoja_031036, glysoja_028939, glysoja_021351, glysoja_007891, glysoja_012789, glysoja_005477, glysoja_030859, glysoja_044070,
glysoja_039259, glysoja_027671, glysoja_013654, glysoja_023122, glysoja_043485, glysoja_017336, glysoja_019164, glysoja_026176, glysoja_010735, glysoja_042144, glysoja_005995, glysoja_001959, glysoja_032302, glysoja_025649, glysoja_028152, glysoja_003702, glysoja_019520, glysoja_041700, glysoja_016933, glysoja_047724, glysoja_024804, glysoja_015096, glysoja_019006, glysoja_021286, glysoja_016487,
glysoja_033019, glysoja_025761, glysoja_013579, glysoja_018227, glysoja_032756, glysoja_031258, glysoja_046803, glysoja_008157, glysoja_003152, glysoja_004903, glysoja_032397, glysoja_035037, glysoja_021488, glysoja_027510, glysoja_007135, glysoja_006917, glysoja_041318, glysoja_005989, glysoja_028929, glysoja_020422, glysoja_046198, glysoja_016519, glysoja_015595, glysoja_022567, glysoja_039071,
glysoja_026004, glysoja_020868, glysoja_039149, glysoja_040255, glysoja_003720, glysoja_047852, glysoja_046877, glysoja_041533, glysoja_011987, glysoja_007777, glysoja_050131, glysoja_005280, glysoja_022293, glysoja_044405, glysoja_021736, glysoja_029710, glysoja_033963, glysoja_040606, glysoja_032896, glysoja_041278, glysoja_045392, glysoja_006330, glysoja_012576, glysoja_038263, glysoja_026806,
glysoja_000769, glysoja_042964, glysoja_030080, glysoja_036694, glysoja_003909, glysoja_043921, glysoja_019654
